Organism: Jannaschia faecimaris. Proteins placed by automatic annotation (unreviewed entries).

Sub-pathway: glutaryl-CoA from L-lysine
Step 6 of 6: dihydrolipoyllysine-residue succinyltransferase (EC 2.3.1.61). Genes: SAMN05444004_11412 (A0A1H3SW65)
  N(6)-[(R)-dihydrolipoyl]-L-lysyl-[protein] + succinyl-CoA = N(6)-[(R)-S(8)-succinyldihydrolipoyl]-L-lysyl-[protein] + CoA [RHEA:15213]

Pathway: L-lysine degradation via saccharopine pathway (amino-acid degradation) in Jannaschia faecimaris.
